A KEGG organism pathway
Organism: Roseburia faecis (Prokaryotes > Bacteria > Clostridia > Roseburia)
Projected from a reference pathway through KEGG orthologs, so not all of it need apply to this organism.

[Genes]
mfd (ACIRUI_14860): (GenBank) transcription-repair coupling factor [K03723; EC 5.6.2.4]
uvrA (ACIRUI_08695): (GenBank) excinuclease ABC subunit UvrA [K03701]
ACIRUI_10510: ATP-binding cassette domain-containing protein [K03701]
uvrB (ACIRUI_08700): (GenBank) excinuclease ABC subunit UvrB [K03702]
uvrC (ACIRUI_07235): (GenBank) excinuclease ABC subunit UvrC [K03703]
ACIRUI_00455: 3'-5' exonuclease [K03657; EC 5.6.2.4]
pcrA (ACIRUI_00850): (GenBank) DNA helicase PcrA [K03657; EC 5.6.2.4]
ACIRUI_02395: ATP-dependent helicase [K03657; EC 5.6.2.4]
polA (ACIRUI_05105): (GenBank) DNA polymerase I [K02335; EC 2.7.7.7]
ligA (ACIRUI_04390): (GenBank) NAD-dependent DNA ligase LigA [K01972; EC 6.5.1.2]
ACIRUI_06095: ATP-dependent DNA helicase [K10844; EC 5.6.2.3]

This pathway is Nucleotide excision repair - Roseburia faecis.
KEGG pathway rfc03420
Class: Genetic Information Processing > Replication and repair
